Organism: Gossypium hirsutum
Source: MapMan bin assignment (PLAZA 5.0)

Genes assigned to this bin (4):
Gohir.A01G126200, Gohir.A05G322900, Gohir.D01G113800, Gohir.D05G325600

MapMan bin: Lipid metabolism > fatty acid biosynthesis > endoplasmic reticulum-localized fatty acid elongase (FAE) system > very long chain fatty acid elongation > catalytic protein (CER2)
Identifier: 5.1.6.2.1
Parent bin: Lipid metabolism > fatty acid biosynthesis > endoplasmic reticulum-localized fatty acid elongase (FAE) system > very long chain fatty acid elongation
